Organism: Magnolia biondii
Source: MapMan bin assignment (PLAZA 5.0)

Genes assigned to this bin (1):
- MBI15_g19417_MAGBIO

MapMan bin: Coenzyme metabolism > chlorophyll metabolism > chlorophyll biosynthesis > chlorophyll synthase (CHLG)
Identifier: 7.13.1.5
Parent bin: Coenzyme metabolism > chlorophyll metabolism > chlorophyll biosynthesis
